Organism: Ramularia collo-cygni. Proteins placed by automatic annotation (unreviewed entries).

Sub-pathway: 2-hydroxy-3-oxobutyl phosphate from D-ribulose 5-phosphate
Step 1 of 1: 3,4-dihydroxy-2-butanone-4-phosphate synthase (EC 4.1.99.12). Genes: RCC_10585 (A0A2D3V3K2)
  D-ribulose 5-phosphate = (2S)-2-hydroxy-3-oxobutyl phosphate + formate + H(+) [RHEA:18457]

Sub-pathway: riboflavin from 2-hydroxy-3-oxobutyl phosphate and 5-amino-6-(D-ribitylamino)uracil
Step 1 of 2: 6,7-dimethyl-8-ribityllumazine synthase (EC 2.5.1.78). Genes: RCC_03857 (A0A2D3V935)
  (2S)-2-hydroxy-3-oxobutyl phosphate + 5-amino-6-(D-ribitylamino)uracil = 6,7-dimethyl-8-(1-D-ribityl)lumazine + phosphate + 2 H2O + H(+) [RHEA:26152]

Pathway: riboflavin biosynthesis (cofactor biosynthesis) in Ramularia collo-cygni.
